NAD(+) biosynthesis in Saitozyma podzolica

Class: Cofactor biosynthesis. Proteins placed by automatic annotation (unreviewed entries).

Sub-pathway: nicotinate D-ribonucleotide from nicotinate
Step 1 of 1: nicotinate phosphoribosyltransferase (EC 6.3.4.21). Genes: NPT1 (EHS25_002409, A0A427YEA8)
  5-phospho-alpha-D-ribose 1-diphosphate + nicotinate + ATP + H2O = nicotinate beta-D-ribonucleotide + ADP + phosphate + diphosphate [RHEA:36163]

Sub-pathway: deamido-NAD(+) from nicotinate D-ribonucleotide
Step 1 of 1: nicotinate-nucleotide adenylyltransferase (EC 2.7.7.18); nicotinamide-nucleotide adenylyltransferase (EC 2.7.7.1). Genes: EHS25_000259 (A0A427YVK9)
  nicotinate beta-D-ribonucleotide + ATP + H(+) = deamido-NAD(+) + diphosphate [RHEA:22860]
  beta-nicotinamide D-ribonucleotide + ATP + H(+) = diphosphate + NAD(+) [RHEA:21360]

Sub-pathway: NAD(+) from deamido-NAD(+) (L-Gln route)
Step 1 of 1: NAD(+) synthase (glutamine-hydrolyzing) (EC 6.3.5.1). Genes: QNS1 (EHS25_001226, A0A427YHJ6)
  deamido-NAD(+) + L-glutamine + ATP + H2O = L-glutamate + AMP + diphosphate + NAD(+) + H(+) [RHEA:24384]

Sub-pathway: quinolinate from L-kynurenine
Step 1 of 3: kynurenine 3-monooxygenase (EC 1.14.13.9). Genes: BNA4 (EHS25_008346, A0A427YPC0)
  L-kynurenine + NADPH + O2 + H(+) = 3-hydroxy-L-kynurenine + NADP(+) + H2O [RHEA:20545]
Step 2 of 3: kynureninase (EC 3.7.1.3). Genes: BNA5 (EHS25_008342, A0A427YPC5)
  L-kynurenine + H2O = anthranilate + L-alanine + H(+) [RHEA:16813]
  3-hydroxy-L-kynurenine + H2O = 3-hydroxyanthranilate + L-alanine + H(+) [RHEA:25143]
Step 3 of 3: 3-hydroxyanthranilate 3,4-dioxygenase (EC 1.13.11.6). Genes: BNA1 (EHS25_006454, A0A427YS10)
  3-hydroxyanthranilate + O2 = (2Z,4Z)-2-amino-3-carboxymuconate 6-semialdehyde [RHEA:17953]

Not placed at a step:
Other members. Genes: EHS25_010222 (A0A427YIY2)
